Fatty acid elongation (even-chain) in Vulpes vulpes
Subsystem of 9627 (GEMsforTrophicLevels), a genome-scale metabolic model of Vulpes vulpes. It holds 20 reactions and 16 genes.

1. Very-Long-Chain 3-Oxoacyl Coenzyme A Synthase, EC 2.3.1.199
   H+ + malonyl-CoA + palmitoyl-CoA => 3-oxooctadecanoyl-CoA + CO2 + CoA  (cytosol)
   Genes: ELOVL7 or ELOVL5 or ELOVL3 or ELOVL2 or ELOVL1 or ELOVL6 or ELOVL4
   Evidence: PMID 16564093, 19505953, 17583696, 12032166, 11567032

2. HMR_2191, EC 1.1.1.330
   3-oxooctadecanoyl-CoA + H+ + NADPH => 3-hydroxyoctadecanoyl-CoA + NADP+  (cytosol)
   Genes: HSD17B12
   Evidence: PMID 10479480, 12482854

3. Very-Long-Chain (3R)-3-Hydroxyacyl Coenzyme A Dehydratase, EC 4.2.1.134
   3-hydroxyoctadecanoyl-CoA => (2E)-octadecenoyl-CoA + H2O  (cytosol)
   Genes: HACD4 or HIGD2A or HACD1 or HACD2 or HACD3 or LOC112929026
   Evidence: PMID 16564093, 4379659

4. HMR_2194, EC 1.3.1.93
   (2E)-octadecenoyl-CoA + H+ + NADPH => NADP+ + stearoyl-CoA  (cytosol)
   Genes: TECRL or TECR
   Evidence: PMID 12482854, 10479480

5. HMR_2201, EC 2.3.1.199
   H+ + malonyl-CoA + stearoyl-CoA => 3-oxoeicosanoyl-CoA + CO2 + CoA  (cytosol)
   Genes: ELOVL7 or ELOVL5 or ELOVL3 or ELOVL2 or ELOVL1 or ELOVL6 or ELOVL4
   Evidence: PMID 10479480

6. HMR_2202, EC 1.1.1.330
   3-oxoeicosanoyl-CoA + H+ + NADPH => 3-hydroxyeicosanoyl-CoA + NADP+  (cytosol)
   Genes: HSD17B12
   Evidence: PMID 10479480

7. HMR_2203, EC 4.2.1.134
   3-hydroxyeicosanoyl-CoA => (2E)-eicosenoyl-CoA + H2O  (cytosol)
   Genes: HACD4 or HIGD2A or HACD1 or HACD2 or HACD3 or LOC112929026
   Evidence: PMID 10479480

8. HMR_2204, EC 1.3.1.93
   (2E)-eicosenoyl-CoA + H+ + NADPH => eicosanoyl-CoA + NADP+  (cytosol)
   Genes: TECRL or TECR
   Evidence: PMID 10479480

9. HMR_2205, EC 2.3.1.199
   eicosanoyl-CoA + H+ + malonyl-CoA => 3-oxodocosanoyl-CoA + CO2 + CoA  (cytosol)
   Genes: ELOVL7 or ELOVL5 or ELOVL3 or ELOVL2 or ELOVL1 or ELOVL6 or ELOVL4
   Evidence: PMID 10479480, 19826053

10. HMR_2208, EC 1.1.1.330
   3-oxodocosanoyl-CoA + H+ + NADPH => 3-hydroxydocosanoyl-CoA + NADP+  (cytosol)
   Genes: HSD17B12
   Evidence: PMID 10479480

11. HMR_2209, EC 4.2.1.134
   3-hydroxydocosanoyl-CoA => (2E)-docosenoyl-CoA + H2O  (cytosol)
   Genes: HACD4 or HIGD2A or HACD1 or HACD2 or HACD3 or LOC112929026
   Evidence: PMID 10479480

12. Very-Long-Chain Enoyl Coenzyme A Reductase, EC 1.3.1.93
   (2E)-docosenoyl-CoA + H+ + NADPH => docosanoyl-CoA + NADP+  (cytosol)
   Genes: TECRL or TECR
   Evidence: PMID 10479480

13. Very-Long-Chain 3-Oxoacyl Coenzyme A Synthase, EC 2.3.1.199
   docosanoyl-CoA + H+ + malonyl-CoA => 3-oxotetracosanoyl-CoA + CO2 + CoA  (cytosol)
   Genes: ELOVL7 or ELOVL5 or ELOVL3 or ELOVL2 or ELOVL1 or ELOVL6 or ELOVL4
   Evidence: PMID 10479480

14. HMR_2212, EC 1.1.1.330
   3-oxotetracosanoyl-CoA + H+ + NADPH => 3-hydroxytetracosanoyl-CoA + NADP+  (cytosol)
   Genes: HSD17B12
   Evidence: PMID 10479480

15. HMR_2213, EC 4.2.1.134
   3-hydroxytetracosanoyl-CoA => (2E)-tetracosenoyl-CoA + H2O  (cytosol)
   Genes: HACD4 or HIGD2A or HACD1 or HACD2 or HACD3 or LOC112929026
   Evidence: PMID 10479480

16. HMR_2214, EC 1.3.1.93
   (2E)-tetracosenoyl-CoA + H+ + NADPH => NADP+ + tetracosanoyl-CoA  (cytosol)
   Genes: TECRL or TECR
   Evidence: PMID 10479480

17. Very-Long-Chain 3-Oxoacyl Coenzyme A Synthase, EC 2.3.1.199
   H+ + malonyl-CoA + tetracosanoyl-CoA => 3-oxohexacosanoyl-CoA + CO2 + CoA  (cytosol)
   Genes: ELOVL7 or ELOVL5 or ELOVL3 or ELOVL2 or ELOVL1 or ELOVL6 or ELOVL4
   Evidence: PMID 18728184, 16036915

18. Very-Long-Chain 3-Oxoacyl Coenzyme A Reductase, EC 1.1.1.330
   3-oxohexacosanoyl-CoA + H+ + NADPH => 3-hydroxyhexacosanoyl-CoA + NADP+  (cytosol)
   Genes: HSD17B12

19. Very-Long-Chain (3R)-3-Hydroxyacyl Coenzyme A Dehydratase, EC 4.2.1.134
   3-hydroxyhexacosanoyl-CoA => (2E)-hexacosenoyl-CoA + H2O  (cytosol)
   Genes: HACD4 or HIGD2A or HACD1 or HACD2 or HACD3 or LOC112929026

20. Very-Long-Chain Enoyl Coenzyme A Reductase, EC 1.3.1.93
   (2E)-hexacosenoyl-CoA + H+ + NADPH => hexacosanoyl-CoA + NADP+  (cytosol)
   Genes: TECRL or TECR